Organism: Phyllostachys edulis
Source: MapMan bin assignment (PLAZA 5.0)

Methylated binding component SUVH1/3 (6):
PH02Gene03748, PH02Gene02386, PH02Gene41943, PH02Gene05583, PH02Gene04502, PH02Gene41755

MapMan bin: Chromatin organisation > DNA methylation > RNA-directed DNA methylation (RdDM) pathway > downstream SUVH-DNAJ methylation reader complex
Identifier: 12.5.1.16
Parent bin: Chromatin organisation > DNA methylation > RNA-directed DNA methylation (RdDM) pathway
Child terms with annotated genes: Chromatin organisation > DNA methylation > RNA-directed DNA methylation (RdDM) pathway > downstream SUVH-DNAJ methylation reader complex > methylated DNA binding component SUVH1/3 (6)
